Methylglyoxal degradation in Ophiocordyceps sinensis

Class: Secondary metabolite metabolism. Proteins placed by automatic annotation (unreviewed entries).

Sub-pathway: (R)-lactate from methylglyoxal
Step 2 of 2: hydroxyacylglutathione hydrolase (EC 3.1.2.6). Genes: G6O67_003784 (A0A8H4PSE8)
  an S-(2-hydroxyacyl)glutathione + H2O = a 2-hydroxy carboxylate + glutathione + H(+) [RHEA:21864]

Not placed at a step:
Other members. Genes: G6O67_008223 (A0A8H4LTV5)
